Clusters of the STRING functional association network
Organism: Arachis hypogaea

Mixed, incl. Yip1 domain, and YIF1: A0A444WP03, Ahy_B10g102805, Ahy_B10g105928, Ahy_B09g099363, Ahy_B07g087794, Ahy_B07g087843, Ahy_B06g080914, Ahy_B04g071055, Ahy_B04g071179, Ahy_B03g063079, Ahy_B03g064061, Ahy_B01g055090, Ahy_B01g055844, Ahy_A10g047312, Ahy_A09g041674, Ahy_A09g044958, Ahy_A08g038258, Ahy_A07g032030, Ahy_A06g027298, Ahy_A06g027407, Ahy_A04g017395, Ahy_A04g019003, Ahy_A03g012532, Ahy_A01g000847
Yip1 domain, and YIF1: A0A444WP03, Ahy_B10g105928, Ahy_B09g099363, Ahy_B07g087794, Ahy_B06g080914, Ahy_B04g071055, Ahy_B03g063079, Ahy_B03g064061, Ahy_B01g055090, Ahy_B01g055844, Ahy_A10g047312, Ahy_A09g041674, Ahy_A09g044958, Ahy_A07g032030, Ahy_A06g027298, Ahy_A06g027407, Ahy_A04g017395, Ahy_A03g012532, Ahy_A01g000847
Yif1 family, and Protein Yip1/4-like: A0A444WP03, Ahy_B10g105928, Ahy_B04g071055, Ahy_B03g063079, Ahy_B03g064061, Ahy_B01g055844, Ahy_A10g047312, Ahy_A04g017395, Ahy_A03g012532, Ahy_A01g000847
YIF1, and Yip1 domain: Ahy_B10g105928, Ahy_B04g071055, Ahy_B03g063079, Ahy_B03g064061, Ahy_A03g012532
Yip1 domain, and Golgi apparatus membrane protein TVP23-like: Ahy_B09g099363, Ahy_B06g080914, Ahy_B01g055090, Ahy_A07g032030, Ahy_A06g027298, Ahy_A06g027407
Yos1-like, and Putative peptidyl-tRNA hydrolase PTRHD1: Ahy_B08g089663, Ahy_B04g071163, Ahy_B02g060958, Ahy_A07g032000, Ahy_A02g006934
Protein of unknown function (DUF502), and PRA1 family protein: Ahy_A10g048604, Ahy_B09g096641, Ahy_B09g097089, Ahy_B09g100287, Ahy_B08g092507, Ahy_B07g087035, Ahy_A06g026388, Ahy_B05g074828, Ahy_B05g077892, Ahy_B04g072600, Ahy_B03g067813, Ahy_B02g060829, Ahy_A09g044063, Ahy_A07g032254, Ahy_A06g025951, Ahy_A05g023177, Ahy_A05g025725, Ahy_A04g019621, Ahy_A03g014393, Ahy_A02g007066
PRA1 family protein, and CRT-like, chloroquine-resistance transporter-like: Ahy_B09g097089, Ahy_B09g100287, Ahy_B08g092507, Ahy_A06g026388, Ahy_B04g072600, Ahy_B03g067813, Ahy_B02g060829, Ahy_A09g044063, Ahy_A06g025951, Ahy_A04g019621, Ahy_A02g007066
PRA1 family protein: Ahy_B09g097089, Ahy_B08g092507, Ahy_A06g026388, Ahy_B02g060829, Ahy_A02g007066
Protein of unknown function (DUF502), and PAC motif: Ahy_A10g048604, Ahy_B07g087035, Ahy_B05g077892, Ahy_A05g025725, Ahy_A03g014393
Mixed, incl. Rer1 family, and TMEM33/Pom33 family: A0A444WTG8, Ahy_B10g102802, Ahy_B09g099966, Ahy_B05g079617, Ahy_B03g062524, Ahy_B01g052871, Ahy_B01g056797, Ahy_A10g047296, Ahy_A10g049771, Ahy_A06g030848, Ahy_A04g017371, Ahy_A01g000132, Ahy_A01g003592
Mixed, incl. TMEM33/Pom33 family, and Rer1 family: Ahy_B10g102802, Ahy_B03g062524, Ahy_B01g056797, Ahy_A10g047296, Ahy_A04g017371, Ahy_A01g000132
Rer1 family, and Beta-tubulin binding: Ahy_B09g099966, Ahy_B01g052871, Ahy_A10g049771, Ahy_A06g030848, Ahy_A01g003592
Mixed, incl. Glutathione oxidoreductase activity, and Uncharacterised protein family UPF0114: A0A444WV66, Ahy_B10g101376, Ahy_B10g102499, Ahy_B10g104378, Ahy_B10g105066, Ahy_B10g105473, Ahy_B10g105830, Ahy_B09g096062, Ahy_B09g098455, Ahy_B08g090310, Ahy_B07g087037, Ahy_B06g083291, Ahy_B05g076130, Ahy_B05g078189, Ahy_B03g062512, Ahy_B03g064525, Ahy_B03g068833, Ahy_B03g068874, Ahy_B01g051734, Ahy_B01g052477, Ahy_B01g056999, Ahy_A10g047427, Ahy_A10g047695, Ahy_A10g048041, Ahy_A10g049935, Ahy_A09g041622, Ahy_A09g042829, Ahy_A08g037797, Ahy_A08g040411, Ahy_A08g041335, Ahy_A07g032471, Ahy_A07g035031, Ahy_A06g028211, Ahy_A05g022388, Ahy_A05g025422, Ahy_A03g010850, Ahy_A03g011987, Ahy_A03g013380, Ahy_A03g013377, Ahy_A02g005737, Ahy_A01g000038, Ahy_A01g003910
Glutathione oxidoreductase activity, and Uncharacterised protein family UPF0114: A0A444WV66, Ahy_B10g101376, Ahy_B10g102499, Ahy_B10g104378, Ahy_B10g105066, Ahy_B10g105473, Ahy_B10g105830, Ahy_B09g096062, Ahy_B09g098455, Ahy_B08g090310, Ahy_B07g087037, Ahy_B06g083291, Ahy_B03g062512, Ahy_B03g064525, Ahy_B03g068874, Ahy_B01g051734, Ahy_B01g052477, Ahy_B01g056999, Ahy_A10g047427, Ahy_A10g047695, Ahy_A10g048041, Ahy_A10g049935, Ahy_A09g041622, Ahy_A09g042829, Ahy_A08g037797, Ahy_A08g040411, Ahy_A08g041335, Ahy_A07g032471, Ahy_A07g035031, Ahy_A06g028211, Ahy_A03g010850, Ahy_A03g011987, Ahy_A03g013380, Ahy_A03g013377, Ahy_A02g005737, Ahy_A01g000038
Mixed, incl. Uncharacterised protein family UPF0114, and HPP family: A0A444WV66, Ahy_B10g101376, Ahy_B10g104378, Ahy_B10g105066, Ahy_B08g090310, Ahy_B03g062512, Ahy_B01g052477, Ahy_B01g056999, Ahy_A10g047427, Ahy_A10g048041, Ahy_A09g041622, Ahy_A08g040411, Ahy_A03g010850, Ahy_A03g011987, Ahy_A03g013380, Ahy_A02g005737, Ahy_A01g000038
Mixed, incl. Uncharacterised protein family UPF0114, and HPP family: A0A444WV66, Ahy_B10g101376, Ahy_B10g104378, Ahy_B08g090310, Ahy_B01g052477, Ahy_B01g056999, Ahy_A09g041622, Ahy_A08g040411, Ahy_A03g010850, Ahy_A03g011987, Ahy_A03g013380, Ahy_A01g000038
Mixed, incl. Uncharacterised protein family UPF0114, plant, and Folic acid transport: A0A444WV66, Ahy_B10g101376, Ahy_B01g052477, Ahy_A09g041622, Ahy_A08g040411
Glutathione oxidoreductase activity: Ahy_B10g105473, Ahy_B09g098455, Ahy_B07g087037, Ahy_B06g083291, Ahy_B03g064525, Ahy_B03g068874, Ahy_A10g047695, Ahy_A10g049935, Ahy_A09g042829, Ahy_A08g037797, Ahy_A07g032471, Ahy_A07g035031, Ahy_A06g028211, Ahy_A03g013377
Glutathione oxidoreductase activity: Ahy_B07g087037, Ahy_B03g068874, Ahy_A10g047695, Ahy_A07g032471, Ahy_A03g013377
Protein of unknown function DUF1997, and Glutathione oxidoreductase activity: Ahy_B09g098455, Ahy_B06g083291, Ahy_A08g037797, Ahy_A07g035031, Ahy_A06g028211
DCC1-like thiol-disulfide oxidoreductase family, and Domain of unknown function DUF1990: Ahy_B05g076130, Ahy_B05g078189, Ahy_B03g068833, Ahy_A05g022388, Ahy_A01g003910
OTU-like cysteine protease, and Josephin domain DUBs: Ahy_B10g100503, Ahy_B10g100913, Ahy_B10g101041, Ahy_B10g101357, Ahy_B09g098688, Ahy_B08g093869, Ahy_B07g086867, Ahy_B07g086866, Ahy_B06g080187, Ahy_B06g080510, Ahy_B06g082422, Ahy_B06g084390, Ahy_B04g072866, Ahy_B03g065504, Ahy_B03g066047, Ahy_B03g067210, Ahy_B03g067729, Ahy_B03g068580, Ahy_B02g060373, Ahy_B02g061017, Ahy_B02g061122, Ahy_B01g052807, Ahy_B01g055613, Ahy_A10g050723, Ahy_A10g051075, Ahy_A10g051288, Ahy_A09g042627, Ahy_A08g039525, Ahy_A07g032898, Ahy_A07g032900, Ahy_A07g033060, Ahy_A07g034321, Ahy_A06g026703, Ahy_A06g027008, Ahy_A06g027005, Ahy_A06g028572, Ahy_A06g029376, Ahy_A04g019372, Ahy_A04g019903, Ahy_A03g012294, Ahy_A02g006830, Ahy_A02g006899, Ahy_A02g007675, Ahy_A02g009135, Ahy_A01g001014, Ahy_A01g003635
OTU-like cysteine protease, and Josephin domain DUBs: Ahy_B10g100913, Ahy_B10g101041, Ahy_B08g093869, Ahy_B07g086867, Ahy_B07g086866, Ahy_B06g080510, Ahy_B06g082422, Ahy_B06g084390, Ahy_B04g072866, Ahy_B03g065504, Ahy_B03g067210, Ahy_B03g068580, Ahy_B02g060373, Ahy_B02g061017, Ahy_B02g061122, Ahy_B01g052807, Ahy_A08g039525, Ahy_A07g032898, Ahy_A07g032900, Ahy_A07g033060, Ahy_A06g027008, Ahy_A06g027005, Ahy_A06g028572, Ahy_A06g029376, Ahy_A04g019372, Ahy_A02g006830, Ahy_A02g006899, Ahy_A02g009135, Ahy_A01g003635
OTU-like cysteine protease, and Josephin domain DUBs: Ahy_B10g101041, Ahy_B08g093869, Ahy_B07g086867, Ahy_B07g086866, Ahy_B06g080510, Ahy_B06g082422, Ahy_B06g084390, Ahy_B03g065504, Ahy_B03g067210, Ahy_B03g068580, Ahy_B02g060373, Ahy_B02g061017, Ahy_B01g052807, Ahy_A08g039525, Ahy_A07g032900, Ahy_A07g033060, Ahy_A06g027008, Ahy_A06g027005, Ahy_A06g028572, Ahy_A06g029376, Ahy_A04g019372, Ahy_A02g006899, Ahy_A02g009135, Ahy_A01g003635
Berberine/berberine-like, and Peroxidase, active site: A0A444WNT8, Ahy_B05g076651, Ahy_B02g061490, Ahy_A05g022139, Ahy_A03g011703
OTU-like cysteine protease, and Josephin-1/2: Ahy_B08g093869, Ahy_B07g086866, Ahy_B06g084390, Ahy_B03g065504, Ahy_B03g068580, Ahy_B02g060373, Ahy_B02g061017, Ahy_B01g052807, Ahy_A08g039525, Ahy_A07g032900, Ahy_A06g027005, Ahy_A06g029376, Ahy_A02g006899, Ahy_A02g009135, Ahy_A01g003635
Mixed, incl. Josephin-1/2, and SEC-C motif: Ahy_B08g093869, Ahy_B07g086866, Ahy_B03g068580, Ahy_B02g061017, Ahy_B01g052807, Ahy_A08g039525, Ahy_A07g032900, Ahy_A02g006899, Ahy_A02g009135, Ahy_A01g003635
Mixed, incl. Josephin-1/2, and SEC-C motif: Ahy_B07g086866, Ahy_B02g061017, Ahy_A08g039525, Ahy_A02g009135, Ahy_A01g003635
Mixed, incl. Josephin-1/2, and SEC-C motif: Ahy_B08g093869, Ahy_B03g068580, Ahy_B01g052807, Ahy_A07g032900, Ahy_A02g006899
OTU-like cysteine protease: Ahy_B06g084390, Ahy_B03g065504, Ahy_B02g060373, Ahy_A06g027005, Ahy_A06g029376
Josephin domain DUBs, and Peptidase family C78: Ahy_B10g101041, Ahy_B07g086867, Ahy_B03g067210, Ahy_A07g033060, Ahy_A04g019372
Mixed, incl. Regulation of myeloid cell differentiation, and Mago binding: Ahy_B10g100503, Ahy_B10g101357, Ahy_B06g080187, Ahy_B03g066047, Ahy_B01g055613, Ahy_A10g050723, Ahy_A10g051288, Ahy_A07g034321, Ahy_A06g026703, Ahy_A04g019903, Ahy_A03g012294, Ahy_A02g007675, Ahy_A01g001014
Regulation of myeloid cell differentiation: Ahy_B01g055613, Ahy_A10g051288, Ahy_A04g019903, Ahy_A03g012294, Ahy_A01g001014
Mixed, incl. Histidine metabolic process, and WD repeat-containing protein 89: A0A444WP91, Ahy_B10g103341, Ahy_B10g103468, Ahy_B08g094322, Ahy_B06g085820, Ahy_B05g078143, Ahy_B04g072409, Ahy_B01g055500, Ahy_A08g039033, Ahy_A02g005665
Mixed, incl. WD repeat-containing protein 89, and Brassinosteroid homeostasis: Ahy_B10g103341, Ahy_B10g103468, Ahy_B06g085820, Ahy_B05g078143, Ahy_B04g072409
Histidine metabolic process, and Cell wall/vacuolar inhibitor of fructosidase: A0A444WP91, Ahy_B08g094322, Ahy_B01g055500, Ahy_A08g039033, Ahy_A02g005665
DYW domain, and B3 DNA binding domain: Ahy_B09g095338, Ahy_B04g070452, Ahy_B02g060474, Ahy_A09g046003, Ahy_A04g020602, Ahy_A04g021158
Exostosin-like, and Threonine synthase-like: A0A444WMV1, A0A444WNR7, A0A444WUZ9, Ahy_B10g101198, Ahy_B10g102734, Ahy_B10g104866, Ahy_B10g106104, Ahy_B09g098641, Ahy_B08g089074, Ahy_B08g094018, Ahy_B08g094345, Ahy_B07g088596, Ahy_B06g081300, Ahy_B06g082877, Ahy_B06g083879, Ahy_B06g085605, Ahy_B05g074131, Ahy_B05g074766, Ahy_B05g075846, Ahy_B05g078953, Ahy_B04g070711, Ahy_B04g070776, Ahy_B03g063864, Ahy_B03g068579, Ahy_B02g058745, Ahy_B02g061535, Ahy_B01g055320, Ahy_B01g055328, Ahy_A10g047169, Ahy_A10g048220, Ahy_A10g049720, Ahy_A09g042653, Ahy_A08g041157, Ahy_A07g031369, Ahy_A07g031370, Ahy_A07g036704, Ahy_A07g037147, Ahy_A06g027892, Ahy_A06g028970, Ahy_A06g030308, Ahy_A06g030471, Ahy_A05g022096, Ahy_A05g022533, Ahy_A04g017254, Ahy_A04g020177, Ahy_A04g020514, Ahy_A04g021259, Ahy_A03g012348, Ahy_A03g014452, Ahy_A03g016038, Ahy_A03g016956, Ahy_A02g005564, Ahy_A01g001035, Ahy_A01g001262, Ahy_A01g001681
Exostosin-like: A0A444WNR7, Ahy_B10g101198, Ahy_B10g102734, Ahy_B10g104866, Ahy_B10g106104, Ahy_B09g098641, Ahy_B08g089074, Ahy_B07g088596, Ahy_B06g082877, Ahy_B06g083879, Ahy_B06g085605, Ahy_B05g074131, Ahy_B05g074766, Ahy_B05g075846, Ahy_B05g078953, Ahy_B04g070711, Ahy_B04g070776, Ahy_B03g063864, Ahy_B03g068579, Ahy_B02g058745, Ahy_B02g061535, Ahy_B01g055320, Ahy_B01g055328, Ahy_A10g047169, Ahy_A10g048220, Ahy_A10g049720, Ahy_A09g042653, Ahy_A08g041157, Ahy_A07g031369, Ahy_A07g031370, Ahy_A07g036704, Ahy_A07g037147, Ahy_A06g027892, Ahy_A06g028970, Ahy_A06g030308, Ahy_A06g030471, Ahy_A05g022096, Ahy_A05g022533, Ahy_A04g017254, Ahy_A04g020177, Ahy_A04g020514, Ahy_A04g021259, Ahy_A03g012348, Ahy_A03g014452, Ahy_A03g016038, Ahy_A03g016956, Ahy_A02g005564, Ahy_A01g001035, Ahy_A01g001262
